# IgSF CAM signaling - Carassius auratus (goldfish) (part 2 of 2)
KEGG pathway caua04517
Organism: Carassius auratus (goldfish) (Eukaryotes > Animals > Fishes > Cypriniformes)
Derived from the reference map by orthology, which does not show that the pathway is active here.

Genes:
- 113095406: NT-3 growth factor receptor-like [K05101; EC 2.7.10.1]
- 113105565: NT-3 growth factor receptor-like [K05101; EC 2.7.10.1]
- 113100473: interleukin-1 receptor accessory protein-like 1-B [K05170]
- 113051311: brain-specific angiogenesis inhibitor 1-associated protein 2-like isoform X1 [K05627]
- 113055982: brain-specific angiogenesis inhibitor 1-associated protein 2-like isoform X1 [K05627]
- 113074073: brain-specific angiogenesis inhibitor 1-associated protein 2-like isoform X1 [K05627]
- 113111651: brain-specific angiogenesis inhibitor 1-associated protein 2-like isoform X1 [K05627]
- magi2b (113043336): membrane-associated guanylate kinase, WW and PDZ domain-containing protein 2-like isoform X1 [K05629]
- 113076194: membrane-associated guanylate kinase, WW and PDZ domain-containing protein 1-like [K05631]
- 113051299: B-cadherin-like isoform X1 [K05689]
- 113106334: B-cadherin-like [K05689]
- 113106335: B-cadherin-like [K05689]
- 113118000: B-cadherin-like [K05689]
- 113044540: actin, cytoplasmic 1 [K05692]
- 113049232: actin, cytoplasmic 1 [K05692]
- actb2 (113078077): actin, cytoplasmic 1 [K05692]
- 113092685: actin, cytoplasmic 1 [K05692]
- ptprfb (113045631): receptor-type tyrosine-protein phosphatase F isoform X1 [K05695; EC 3.1.3.48]
- 113050982: receptor-type tyrosine-protein phosphatase F-like isoform X1 [K05695; EC 3.1.3.48]
- 113091140: receptor-type tyrosine-protein phosphatase F-like isoform X1 [K05695; EC 3.1.3.48]
- 113114728: receptor-type tyrosine-protein phosphatase F-like isoform X1 [K05695; EC 3.1.3.48]
- 113081688: tyrosine-protein phosphatase non-receptor type 6-like [K05697; EC 3.1.3.48]
- 113099588: tyrosine-protein phosphatase non-receptor type 6-like [K05697; EC 3.1.3.48]
- ptpn6 (113116069): tyrosine-protein phosphatase non-receptor type 6-like isoform X1 [K05697; EC 3.1.3.48]
- 113056784: alpha-actinin-1-like isoform X1 [K05699]
- 113058769: alpha-actinin-4 isoform X1 [K05699]
- 113058951: alpha-actinin-4-like [K05699]
- 113112482: alpha-actinin-1 isoform X1 [K05699]
- 113114716: alpha-actinin-4-like isoform X1 [K05699]
- 113055776: vinculin-like isoform X1 [K05700]
- 113055786: vinculin-like [K05700]
- vcla (113056973): vinculin isoform X1 [K05700]
- 113081399: vinculin-like isoform X1 [K05700]
- 113111381: vinculin isoform X1 [K05700]
- 113112552: vinculin-like isoform X1 [K05700]
- 113043481: tight junction protein ZO-1-like isoform X1 [K05701]
- 113051534: tight junction protein ZO-1-like isoform X1 [K05701]
- 113067044: tight junction protein ZO-1-like isoform X1 [K05701]
- tjp1a (113105952): tight junction protein ZO-1-like isoform X1 [K05701]
- 113060715: tyrosine-protein kinase fyna-like [K05703; EC 2.7.10.2]
- 113063512: tyrosine-protein kinase fynb isoform X1 [K05703; EC 2.7.10.2]
- 113079400: tyrosine-protein kinase fyna-like [K05703; EC 2.7.10.2]
- fyna (113091729): tyrosine-protein kinase fyna [K05703; EC 2.7.10.2]
- fynb (113121280): tyrosine-protein kinase Fyn isoform X1 [K05703; EC 2.7.10.2]
- 113041276: proto-oncogene tyrosine-protein kinase Src-like isoform X1 [K05704; EC 2.7.10.2]
- 113065632: proto-oncogene tyrosine-protein kinase Src isoform X1 [K05704; EC 2.7.10.2]
- 113046531: integrin alpha-M-like [K05718]
- 113047355: integrin alpha-L-like [K05718]
- 113047432: integrin alpha-L-like [K05718]
- 113079484: LOW QUALITY PROTEIN: integrin alpha-L-like [K05718]
- 113082501: integrin alpha-L-like isoform X1 [K05718]
- 113083287: integrin alpha-L-like [K05718]
- 113100656: integrin alpha-L-like [K05718]
- 113100658: integrin alpha-L-like [K05718]
- 113121251: integrin alpha-M-like [K05718]
- 113042228: integrin beta-1-like isoform X1 [K05719]
- 113045094: integrin beta-1-like isoform X1 [K05719]
- 113045365: integrin beta-1-like isoform X1 [K05719]
- 113066326: integrin beta-1-like isoform X1 [K05719]
- 113066334: integrin beta-1-like isoform X1 [K05719]
- 113114124: integrin beta-1-A-like [K05719]
- 113121131: integrin beta-1-A-like isoform X1 [K05719]
- 113059175: focal adhesion kinase 1-like isoform X1 [K05725; EC 2.7.10.2]
- ptk2aa (113062549): focal adhesion kinase 1-like isoform X1 [K05725; EC 2.7.10.2]
- 113079404: focal adhesion kinase 1-like isoform X1 [K05725; EC 2.7.10.2]
- ptk2ab (113116086): focal adhesion kinase 1-like isoform X1 [K05725; EC 2.7.10.2]
- 113119735: focal adhesion kinase 1-like isoform X1 [K05725; EC 2.7.10.2]
- 113119742: focal adhesion kinase 1-like isoform X1 [K05725; EC 2.7.10.2]
- 113061593: breast cancer anti-estrogen resistance protein 1-like isoform X1 [K05726]
- 113118411: breast cancer anti-estrogen resistance protein 1-like isoform X1 [K05726]
- 113043351: tyrosine-protein kinase CSK-like isoform X1 [K05728; EC 2.7.10.4]
- 113061365: tyrosine-protein kinase CSK [K05728; EC 2.7.10.4]
- 113061381: tyrosine-protein kinase CSK [K05728; EC 2.7.10.4]
- 113066911: tyrosine-protein kinase CSK-like isoform X1 [K05728; EC 2.7.10.4]
- 113118034: tyrosine-protein kinase CSK-like [K05728; EC 2.7.10.4]
- 113084081: serine\/threonine-protein kinase PAK 3 isoform X1 [K05733; EC 2.7.11.1]
- pak4 (113058492): serine\/threonine-protein kinase PAK 4-like [K05734; EC 2.7.11.1]
- 113115011: serine\/threonine-protein kinase PAK 4-like [K05734; EC 2.7.11.1]
- 113079047: serine\/threonine-protein kinase PAK 6-like [K05735; EC 2.7.11.1]
- 113081283: serine\/threonine-protein kinase PAK 6-like isoform X1 [K05735; EC 2.7.11.1]
- 113081516: serine\/threonine-protein kinase PAK 6-like isoform X1 [K05735; EC 2.7.11.1]
- pak6b (113094106): serine\/threonine-protein kinase PAK 6-like [K05735; EC 2.7.11.1]
- 113116912: serine\/threonine-protein kinase PAK 6-like [K05735; EC 2.7.11.1]
- 113068560: serine\/threonine-protein kinase PAK 5-like isoform X1 [K05736; EC 2.7.11.1]
- 113077981: serine\/threonine-protein kinase PAK 5-like isoform X1 [K05736; EC 2.7.11.1]
- 113082017: serine\/threonine-protein kinase PAK 5-like isoform X1 [K05736; EC 2.7.11.1]
- 113045809: actin-related protein 2/3 complex subunit 5-like [K05754]
- 113049277: actin-related protein 2/3 complex subunit 5-like protein [K05754]
- 113062961: actin-related protein 2/3 complex subunit 5-like [K05754]
- arpc5la (113070750): actin-related protein 2/3 complex subunit 5-like protein [K05754]
- 113075280: actin-related protein 2/3 complex subunit 5-like protein [K05754]
- 113107398: actin-related protein 2/3 complex subunit 5-like protein [K05754]
- 113116280: actin-related protein 2/3 complex subunit 5-like isoform X1 [K05754]
- 113116292: actin-related protein 2/3 complex subunit 5-like [K05754]
- arpc5b (113120748): actin-related protein 2/3 complex subunit 5-like [K05754]
- 113050403: actin-related protein 2/3 complex subunit 4-like [K05755]
- 113055178: actin-related protein 2/3 complex subunit 4-like [K05755]
- 113095027: actin-related protein 2/3 complex subunit 4-like [K05755]
- 113111004: actin-related protein 2/3 complex subunit 4 [K05755]
- arpc4l (113111009): actin-related protein 2/3 complex subunit 4 [K05755]
- arpc3 (113038700): actin-related protein 2/3 complex subunit 3-like [K05756]
- 113064329: actin-related protein 2/3 complex subunit 3 [K05756]
- 113070006: actin-related protein 2/3 complex subunit 3 [K05756]
- 113042491: actin-related protein 2/3 complex subunit 1A-like [K05757]
- 113042498: actin-related protein 2/3 complex subunit 1B-like [K05757]
- 113042665: actin-related protein 2/3 complex subunit 1A-like [K05757]
- 113048399: actin-related protein 2/3 complex subunit 1A-like [K05757]
- 113048408: LOW QUALITY PROTEIN: actin-related protein 2/3 complex subunit 1B-like [K05757]
- 113085602: actin-related protein 2/3 complex subunit 1A [K05757]
- 113085603: actin-related protein 2/3 complex subunit 1B-like [K05757]
- 113091972: actin-related protein 2/3 complex subunit 1B-like [K05757]
- 113091974: actin-related protein 2/3 complex subunit 1A [K05757]
- 113052961: actin-related protein 2/3 complex subunit 2-like [K05758]
- 113108282: actin-related protein 2/3 complex subunit 2 [K05758]
- 113052734: uncharacterized protein LOC113052734 isoform X1 [K05760]
- 113052801: actin cytoskeleton-regulatory complex protein PAN1-like isoform X1 [K05760]
- pxna (113068000): paxillin-like isoform X1 [K05760]
- 113073163: proteoglycan 4-like isoform X1 [K05760]
- 113106948: caskin-1-like isoform X1 [K05760]
- 113092077: radixin [K05762]
- 113048853: moesin-like [K05763]
- 113091339: moesin-like isoform X1 [K05763]
- msnb (113113432): moesin-like [K05763]
- 113045558: tyrosine-protein kinase Lyn-like isoform X1 [K05854; EC 2.7.10.2]
- 113080576: tyrosine-protein kinase Lyn-like [K05854; EC 2.7.10.2]
- 113117495: tyrosine-protein kinase Lyn-like [K05854; EC 2.7.10.2]
- 113095739: uncharacterized protein LOC113095739 isoform X1 [K05856; EC 2.7.10.2]
- 113117453: tyrosine-protein kinase Lck-like [K05856; EC 2.7.10.2]
- 113061559: 1-phosphatidylinositol 4,5-bisphosphate phosphodiesterase gamma-2-like [K05859; EC 3.1.4.11]
- 113061561: 1-phosphatidylinositol 4,5-bisphosphate phosphodiesterase gamma-2-like [K05859; EC 3.1.4.11]
- 113118238: 1-phosphatidylinositol 4,5-bisphosphate phosphodiesterase gamma-2-like [K05859; EC 3.1.4.11]
- 113045493: protein kinase C iota type-like [K06069; EC 2.7.11.13]
- 113119290: protein kinase C iota type [K06069; EC 2.7.11.13]
- nectin1a (113038613): nectin-1-like isoform X1 [K06081]
- 113053830: poliovirus receptor-like [K06081]
- 113061785: nectin-1-like [K06081]
- 113064277: nectin-1-like [K06081]
- 113108974: nectin-1-like [K06081]
- nectin1b (113118693): nectin-1-like [K06081]
- lmo7b (113044475): LIM domain only protein 7-like isoform X1 [K06084]
- 113053374: LIM domain only protein 7-like isoform X1 [K06084]
- 113108601: LIM domain only protein 7-like [K06084]
- 113108783: LIM domain only protein 7-like isoform X1 [K06084]
- 113109830: LIM domain only protein 7-like isoform X1 [K06084]
- 113039814: afadin- and alpha-actinin-binding protein-like isoform X1 [K06085]
- 113039922: afadin- and alpha-actinin-binding protein-like isoform X1 [K06085]
- ssx2ipa (113046132): afadin- and alpha-actinin-binding protein-like isoform X1 [K06085]
- 113050645: afadin- and alpha-actinin-binding protein B-like [K06085]
- 113064955: afadin- and alpha-actinin-binding protein-like isoform X1 [K06085]
- sorbs1 (113057023): sorbin and SH3 domain-containing protein 1-like isoform X1 [K06086]
- 113112784: sorbin and SH3 domain-containing protein 1-like isoform X1 [K06086]
- 113074411: junctional adhesion molecule A-like isoform X1 [K06089]
- 113074416: junctional adhesion molecule A-like [K06089]
- 113061587: partitioning defective 6 homolog alpha-like [K06093]
- pard6b (113069126): partitioning defective 6 homolog beta-like [K06093]
- 113090771: partitioning defective 6 homolog gamma-like [K06093]
- 113094686: partitioning defective 6 homolog beta-like [K06093]
- pard6ga (113116680): partitioning defective 6 homolog gamma-like [K06093]
- 113118421: partitioning defective 6 homolog alpha-like [K06093]
- 113119498: partitioning defective 6 homolog gamma-like [K06093]
- 113044265: multiple PDZ domain protein-like [K06095]
- 113071759: tight junction protein ZO-2-like isoform X1 [K06098]
- 113076073: LOW QUALITY PROTEIN: tight junction protein ZO-2-like [K06098]
- 113107158: tight junction protein ZO-2-like isoform X1 [K06098]
- 113109628: tight junction protein ZO-2-like [K06098]
- 113050114: peripheral plasma membrane protein CASK-like isoform X1 [K06103; EC 2.7.11.1]
- 113053114: peripheral plasma membrane protein CASK-like isoform X1 [K06103; EC 2.7.11.1]
- 113102631: peripheral plasma membrane protein CASK-like isoform X1 [K06103; EC 2.7.11.1]
- 113108412: peripheral plasma membrane protein CASK isoform X1 [K06103; EC 2.7.11.1]
- sptan1 (113038816): spectrin alpha chain, non-erythrocytic 1 isoform X1 [K06114]
- 113064086: spectrin alpha chain, non-erythrocytic 1-like [K06114]
- 113073844: LOW QUALITY PROTEIN: spectrin alpha chain, non-erythrocytic 1-like [K06114]
- 113048844: spectrin beta chain, non-erythrocytic 4-like [K06115]
- 113055388: spectrin beta chain, non-erythrocytic 1 isoform X1 [K06115]
- 113061725: spectrin beta chain, non-erythrocytic 4-like isoform X1 [K06115]
- 113082607: spectrin beta chain, non-erythrocytic 4-like [K06115]
- 113091308: spectrin beta chain, non-erythrocytic 4-like [K06115]
- 113110710: spectrin beta chain, non-erythrocytic 1-like isoform X1 [K06115]
- sptbn5 (113117557): spectrin beta chain, non-erythrocytic 5 isoform X1 [K06115]
- 113118646: spectrin beta chain, non-erythrocytic 4-like isoform X1 [K06115]
- 113042095: 3-phosphoinositide-dependent protein kinase 1-like [K06276; EC 2.7.11.1]
- 113049744: 3-phosphoinositide-dependent protein kinase 1-like isoform X1 [K06276; EC 2.7.11.1]
- 113071515: 3-phosphoinositide-dependent protein kinase 1-like isoform X1 [K06276; EC 2.7.11.1]
- pdpk1b (113092757): 3-phosphoinositide-dependent protein kinase 1-like isoform X1 [K06276; EC 2.7.11.1]
- 113044588: T-cell surface antigen CD2-like [K06449]
- 113044598: T-cell surface antigen CD2-like [K06449]
- 113044601: T-cell surface antigen CD2-like [K06449]
- 113044602: T-cell surface antigen CD2-like [K06449]
- 113053448: T-cell surface antigen CD2-like [K06449]
- 113082827: carcinoembryonic antigen-related cell adhesion molecule 21-like [K06449]
- 113098471: T-cell surface antigen CD2-like [K06449]
- 113100114: T-cell surface antigen CD2-like [K06449]
- 113100115: T-cell surface antigen CD2-like isoform X1 [K06449]
- 113100119: uncharacterized protein LOC113100119 [K06449]
- 113100120: hepatocyte cell adhesion molecule-like isoform X1 [K06449]
- 113109055: T-cell surface antigen CD2-like [K06449]
- 113109059: hepatocyte cell adhesion molecule-like [K06449]
- 113056405: integrin alpha-X-like isoform X1 [K06461]
- 113056406: integrin alpha-X-like isoform X1 [K06461]
- 113056407: integrin alpha-M-like [K06461]
- 113111995: integrin alpha-M-like [K06461]
- itgam.3 (113112088): integrin alpha-X-like [K06461]
- 113112089: integrin alpha-X-like [K06461]
- 113052881: integrin beta-2-like [K06464]
- 113108307: integrin beta-2-like [K06464]
- 113044815: CD48 antigen-like [K06479]
- 113046486: CD48 antigen [K06479]
- 113052868: integrin alpha-4-like [K06483]
- 113108321: integrin alpha-4-like [K06483]
- 113041514: integrin alpha-5-like [K06484]
- 113065574: integrin alpha-5-like [K06484]
- 113038587: neural cell adhesion molecule 1-like isoform X1 [K06491]
- ncam2a (113044666): neural cell adhesion molecule 2-like isoform X1 [K06491]
- 113053076: neural cell adhesion molecule 2-like isoform X1 [K06491]
- 113058365: neural cell adhesion molecule 1-like isoform X1 [K06491]
- 113064306: neural cell adhesion molecule 1-like isoform X1 [K06491]
- 113066415: neural cell adhesion molecule 2-like [K06491]
- 113108469: neural cell adhesion molecule 2-like [K06491]
- 113109270: neural cell adhesion molecule 2-like [K06491]
- ncam1b (113115166): neural cell adhesion molecule 1-like isoform X1 [K06491]
- 113041497: integrin beta-3-like [K06493]
- itgb3a (113046867): integrin beta-3-like [K06493]
- 113056156: integrin beta-3-like [K06493]
- 113111535: integrin beta-3-like [K06493]
- 113040605: hemicentin-2-like [K06511]
- 113100683: SLAM family member 9-like [K06511]
- 113105463: uncharacterized protein LOC113105463 isoform X1 [K06511]
- 113059993: nectin-2-like [K06531]
- 113062588: nectin-2-like isoform X1 [K06531]
- 113078193: nectin-2-like [K06531]
- 113099081: nectin-2-like isoform X1 [K06531]
- 113099573: nectin-2-like [K06531]
- 113116417: nectin-2-like isoform X1 [K06531]
- 113119856: nectin-2-like [K06531]
- 113119898: nectin-2-like [K06531]
- l1camb (113038886): neural cell adhesion molecule L1.1-like isoform X1 [K06550]
- 113041494: neural cell adhesion molecule L1-like isoform X1 [K06550]
- 113065522: neural cell adhesion molecule L1-like isoform X1 [K06550]
- 113061978: CD209 antigen-like protein E [K06563]
- 113095373: CD209 antigen-like protein C [K06563]
- 113045302: lymphocyte antigen 9 [K06570]
- 113110444: natural killer cell receptor 2B4-like [K06582]
- 113038664: nectin-3-like protein isoform X1 [K06592]
- 113058291: nectin-3-like protein [K06592]
- 113064249: nectin-3-like protein isoform X1 [K06592]
- 113108935: nectin-3-like [K06592]
- 113115224: nectin-3-like protein [K06592]
- 113045203: nectin-4-like isoform X1 [K06593]
- 113052270: nectin-4-like isoform X1 [K06593]
- 113105524: nectin-4-like isoform X1 [K06593]
- 113111430: nectin-4-like [K06593]
- nectin4b (113112353): nectin-4-like [K06593]
- 113048747: tyrosine-protein kinase ABL1-like isoform X1 [K06619; EC 2.7.10.2]
- abl1 (113084559): tyrosine-protein kinase ABL1-like isoform X1 [K06619; EC 2.7.10.2]
- 113121163: neuropilin-1a-like [K06724]
- 113053734: junctional adhesion molecule B-like isoform X1 [K06735]
- jam2a (113081881): junctional adhesion molecule B-like isoform X1 [K06735]
- 113108135: junctional adhesion molecule B-like isoform X1 [K06735]
- zmp:0000000625 (113046198): cadherin-2-like [K06736]
- 113063266: cadherin-2-like [K06736]
- 113121059: cadherin-2 [K06736]
- 113080606: roundabout homolog 1-like [K06753]
- 113114762: roundabout homolog 1-like isoform X1 [K06753]
- 113058713: roundabout homolog 2-like isoform X1 [K06754]
- 113072718: roundabout homolog 2-like [K06754]
- 113081271: roundabout homolog 2-like isoform X1 [K06754]
- 113114761: LOW QUALITY PROTEIN: roundabout homolog 2-like [K06754]
- 113073197: roundabout homolog 3-like [K06755]
- robo3 (113098155): roundabout homolog 3-like isoform X1 [K06755]
- 113042954: neuronal cell adhesion molecule-like isoform X1 [K06756]
- 113041175: neurofascin-like isoform X1 [K06757]
- 113094769: neurofascin-like isoform X1 [K06757]
- 113042956: LOW QUALITY PROTEIN: contactin-1a-like [K06759]
- 113060289: contactin-1-like isoform X1 [K06759]
- 113067142: contactin-1a-like [K06759]
- 113071161: contactin-1-like [K06759]
- 113055210: contactin-2-like [K06760]
- 113111202: contactin-2-like [K06760]
- dcc (113070139): deleted in colorectal carcinoma [K06765]
- dcc (113070544): deleted in colorectal carcinoma [K06765]
- 113045081: myelin protein P0-like isoform X1 [K06770]
- mpz (113120965): myelin protein P0 isoform X1 [K06770]
- 113052388: B-cell receptor CD22-like [K06771]
- 113058600: myelin-associated glycoprotein-like isoform X1 [K06771]
- 113058664: myelin-associated glycoprotein-like isoform X1 [K06771]
- 113072155: myelin-associated glycoprotein-like isoform X1 [K06771]
- 113073213: myelin-associated glycoprotein-like [K06771]
- 113090433: myelin-associated glycoprotein-like [K06771]
- 113090434: sialic acid-binding Ig-like lectin 11 [K06771]
- 113099184: myelin-associated glycoprotein-like [K06771]
- 113114920: myelin-associated glycoprotein-like isoform X1 [K06771]
- 113114921: myelin-associated glycoprotein-like isoform X1 [K06771]
- 113118673: myelin-associated glycoprotein-like [K06771]
- 113118674: myelin-associated glycoprotein-like isoform X1 [K06771]
- ptprdb (113044197): receptor-type tyrosine-protein phosphatase S-like isoform X1 [K06777; EC 3.1.3.48]
- 113051257: receptor-type tyrosine-protein phosphatase delta-like isoform X1 [K06777; EC 3.1.3.48]
- 113106515: receptor-type tyrosine-protein phosphatase S-like isoform X1 [K06777; EC 3.1.3.48]
- 113106534: receptor-type tyrosine-protein phosphatase delta-like isoform X1 [K06777; EC 3.1.3.48]
- ptprsb (113040032): receptor-type tyrosine-protein phosphatase S-like [K06778; EC 3.1.3.48]
- 113045062: receptor-type tyrosine-protein phosphatase S-like [K06778; EC 3.1.3.48]
- ptprsa (113064648): receptor-type tyrosine-protein phosphatase S isoform X1 [K06778; EC 3.1.3.48]
- 113081672: receptor-type tyrosine-protein phosphatase S-like isoform X1 [K06778; EC 3.1.3.48]
- 113096454: receptor-type tyrosine-protein phosphatase S-like isoform X1 [K06778; EC 3.1.3.48]
- 113045084: cell adhesion molecule 3-like isoform X1 [K06780]
- 113120995: cell adhesion molecule 3-like isoform X1 [K06780]
- cadm1a (113038586): cell adhesion molecule 1-like isoform X1 [K06781]
- 113058367: cell adhesion molecule 1-like isoform X1 [K06781]
- 113064307: cell adhesion molecule 1-like isoform X1 [K06781]
- 113115165: cell adhesion molecule 1-like isoform X1 [K06781]
- 113053895: cell adhesion molecule 2-like [K06782]
- 113058745: cell adhesion molecule 2-like isoform X1 [K06782]
- 113072451: cell adhesion molecule 2-like [K06782]
- 113093083: cell adhesion molecule 2-like [K06782]
- 113115274: cell adhesion molecule 2-like isoform X1 [K06782]
- 113059721: cell adhesion molecule 4-like isoform X1 [K06783]
- cadm4 (113116726): cell adhesion molecule 4-like isoform X1 [K06783]
- 113073189: roundabout homolog 1-like [K06784]
- robo4 (113098149): roundabout homolog 1-like isoform X1 [K06784]
- 113054512: immunoglobulin superfamily member 5-like [K06786]
- 113110019: immunoglobulin superfamily member 5-like [K06786]
- 113053904: endothelial cell-selective adhesion molecule-like [K06787]
- 113054271: coxsackievirus and adenovirus receptor homolog [K06788]
- vsig8a (113054275): coxsackievirus and adenovirus receptor homolog isoform X1 [K06788]
- 113054343: coxsackievirus and adenovirus receptor homolog [K06788]
- 113081654: coxsackievirus and adenovirus receptor homolog [K06788]
- 113097023: coxsackievirus and adenovirus receptor homolog [K06788]
- 113107048: coxsackievirus and adenovirus receptor homolog [K06788]
- 113109458: coxsackievirus and adenovirus receptor-like [K06788]
- cxadr (113109474): coxsackievirus and adenovirus receptor homolog [K06788]
- 113054527: CXADR-like membrane protein [K06789]
- 113118626: CXADR-like membrane protein [K06789]
- 113060567: plexin-A4-like [K06820]
- 113065655: plexin-A4-like [K06820]
- 113057424: slit homolog 1 protein-like isoform X1 [K06838]
- slit1b (113065156): slit homolog 1 protein-like isoform X1 [K06838]
- 113113110: slit homolog 1 protein-like [K06838]
- slit2 (113044130): slit homolog 2 protein-like isoform X1 [K06839]
- 113108429: slit homolog 2 protein-like [K06839]
- 113041992: netrin-3-like [K06843]
- 113046800: netrin-1-like [K06843]
- 113050674: netrin-1-like [K06843]
- 113053406: netrin-1-like [K06843]
- 113092666: netrin-3-like isoform X1 [K06843]
- ntn1a (113097830): netrin-1 [K06843]
- 113057829: slit homolog 3 protein-like [K06850]
- 113073146: slit homolog 3 protein-like [K06850]
- slit3 (113114285): slit homolog 3 protein-like [K06850]
- 113054394: forkhead box protein O1 [K07201]
- 113098257: forkhead box protein O1 [K07201]
- foxo1b (113109913): forkhead box protein O1 [K07201]
- foxo1a (113115319): forkhead box protein O1 [K07201]
- 113045589: tyrosine-protein phosphatase non-receptor type 11-like isoform X1 [K07293; EC 3.1.3.48]
- ptpn11b (113068902): tyrosine-protein phosphatase non-receptor type 11-like isoform X1 [K07293; EC 3.1.3.48]
- 113076374: tyrosine-protein phosphatase non-receptor type 11-like [K07293; EC 3.1.3.48]
- 113099908: tyrosine-protein phosphatase non-receptor type 11 [K07293; EC 3.1.3.48]
- 113101280: tyrosine-protein phosphatase non-receptor type 11 [K07293; EC 3.1.3.48]
- 113110180: tyrosine-protein phosphatase non-receptor type 11-like [K07293; EC 3.1.3.48]
- 113066048: cytoplasmic protein NCK1-like isoform X1 [K07365]
- 113041559: tubulin alpha chain-like [K07374]
- 113041561: tubulin alpha-1A chain [K07374]
- 113041562: tubulin alpha-1C chain-like [K07374]
- 113044579: tubulin alpha chain-like [K07374]
- 113050930: tubulin alpha-1A chain-like [K07374]
- 113050931: tubulin alpha chain [K07374]
- 113053565: tubulin alpha chain-like [K07374]
- tuba8l5 (113053566): tubulin alpha-1D chain-like [K07374]
- 113054682: tubulin alpha chain, testis-specific-like isoform X1 [K07374]
- tuba4l (113057264): tubulin alpha-8 chain-like [K07374]
- 113065726: tubulin alpha-1A chain isoform X1 [K07374]
- 113065727: tubulin alpha-1B chain [K07374]
- 113065742: tubulin alpha-1C chain-like [K07374]
- 113069256: tubulin alpha-1B chain-like [K07374]
- 113069257: tubulin alpha-1A chain-like [K07374]
- 113072092: tubulin alpha chain, testis-specific-like isoform X1 [K07374]
- 113091408: tubulin alpha chain [K07374]
- 113091416: tubulin alpha-1A chain-like [K07374]
- 113092449: tubulin alpha-8 chain-like [K07374]
- 113095990: tubulin alpha chain-like [K07374]
- 113107532: tubulin alpha-8 chain-like [K07374]
- 113107705: tubulin alpha-8 chain-like [K07374]
- 113108882: tubulin alpha chain-like [K07374]
- 113113059: tubulin alpha-8 chain-like [K07374]
- 113039845: tubulin beta chain-like [K07375]
- tubb6 (113042220): tubulin beta-5 chain [K07375]
- 113045123: tubulin beta-4B chain-like [K07375]
- tubb2 (113046131): tubulin beta chain-like [K07375]
- tubb4ba (113049375): tubulin beta-4B chain [K07375]
- 113050263: tubulin beta chain-like [K07375]
- 113051735: tubulin beta-4B chain-like [K07375]
- tubb4bl (113053694): tubulin beta-4B chain-like [K07375]
- 113060002: tubulin beta chain isoform X1 [K07375]
- 113066319: tubulin beta-5 chain-like isoform X1 [K07375]
- 113067674: tubulin beta-4B chain-like [K07375]
- 113070987: tubulin beta-1 chain [K07375]
- 113075605: tubulin beta-4B chain isoform X1 [K07375]
- 113077855: tubulin beta chain-like isoform X1 [K07375]
- 113105093: tubulin beta chain-like [K07375]
- 113107305: tubulin beta-1 chain-like [K07375]
- 113113767: tubulin beta-4B chain-like [K07375]
- 113044293: neuroligin-4, X-linked-like [K07378]
- 113052176: neuroligin-2-like isoform X1 [K07378]
- 113081075: neuroligin-2-like [K07378]
- 113093088: neuroligin-2-like [K07378]
- 113105858: neuroligin-2-like isoform X1 [K07378]
- 113046852: contactin-associated protein 1-like [K07379]
- 113097164: contactin-associated protein 1-like [K07379]
- cntnap2a (113042266): contactin-associated protein-like 2 [K07380]
- 113066023: contactin-associated protein-like 2 [K07380]
- 113079940: contactin-associated protein-like 2 isoform X1 [K07380]
- cntnap2b (113113192): contactin-associated protein-like 2 [K07380]
- 113050447: SLIT-ROBO Rho GTPase-activating protein 3-like isoform X1 [K07526]
- 113111230: SLIT-ROBO Rho GTPase-activating protein 2-like isoform X1 [K07526]
- 113048121: ras-related protein Rap-1b [K07836]
- 113063276: ras-related protein Rap-1b [K07836]
- 113060505: ADP-ribosylation factor 6 [K07941]
- 113076061: ADP-ribosylation factor 6-like [K07941]
- 113094024: ADP-ribosylation factor 6-like [K07941]
- 113094099: ADP-ribosylation factor 6-like [K07941]
- arf6b (113117050): ADP-ribosylation factor 6 [K07941]
- 113042488: SH2 domain-containing protein 1B-like [K07989]
- 113066190: SH2 domain-containing protein 1B-like [K07989]
- sh2d1ab (113113537): SH2 domain-containing protein 1A-like [K07990]
- 113114449: SH2 domain-containing protein 1A-like [K07990]
- 113060515: radixin-like isoform X1 [K08007]
- 113063404: ezrin-like [K08007]
- 113117061: radixin-like isoform X1 [K08007]
- ezrb (113121218): ezrin [K08007]
- rapgef2a (113044232): Rap guanine nucleotide exchange factor 2 [K08018]
- 113057582: Rap guanine nucleotide exchange factor 2 [K08018]
- 113077504: Rap guanine nucleotide exchange factor 2 [K08018]
- 113106949: Rap guanine nucleotide exchange factor 2 [K08018]
- 113114031: Rap guanine nucleotide exchange factor 2 [K08018]
- 113043449: receptor-type tyrosine-protein phosphatase zeta-like isoform X1 [K08114; EC 3.1.3.48]
- 113047870: receptor-type tyrosine-protein phosphatase zeta-like isoform X1 [K08114; EC 3.1.3.48]
- 113048455: receptor-type tyrosine-protein phosphatase zeta-like [K08114; EC 3.1.3.48]
- 113064410: receptor-type tyrosine-protein phosphatase zeta-like isoform X1 [K08114; EC 3.1.3.48]
- 113066965: receptor-type tyrosine-protein phosphatase gamma-like isoform X1 [K08114; EC 3.1.3.48]
- 113068288: receptor-type tyrosine-protein phosphatase zeta-like [K08114; EC 3.1.3.48]
- 113062071: triple functional domain protein-like isoform X1 [K08810; EC 2.7.11.1]
- 113100858: triple functional domain protein-like isoform X1 [K08810; EC 2.7.11.1]
- triob (113116170): triple functional domain protein-like isoform X1 [K08810; EC 2.7.11.1]
- 113119347: triple functional domain protein-like isoform X1 [K08810; EC 2.7.11.1]
- 113044307: ankyrin-2-like isoform X1 [K09255]
- 113105852: ankyrin-2-like isoform X1 [K09255]
- ank2b (113106323): uncharacterized protein LOC113106323 isoform X1 [K09255]
- 113056336: ankyrin-3-like isoform X1 [K09259]
- 113111932: ankyrin-3-like isoform X1 [K09259]
- ank3a (113117190): ankyrin-3-like isoform X1 [K09259]
- myh9b (113048563): myosin-9-like isoform X1 [K10352]
- 113050886: myosin-11-like isoform X1 [K10352]
- 113050906: myosin-9-like isoform X1 [K10352]
- 113050911: myosin-10-like isoform X1 [K10352]
- 113067755: myosin-9-like isoform X1 [K10352]
- 113067894: myosin-9-like isoform X1 [K10352]
- myh10 (113091689): myosin-10 isoform X1 [K10352]
- 113091733: myosin-9-like [K10352]
- myh11a (113092063): myosin-11-like isoform X1 [K10352]
- dynll2b (113038163): dynein light chain 2, cytoplasmic [K10418]
- 113058268: dynein light chain 2, cytoplasmic-like [K10418]
- 113070064: dynein light chain 2, cytoplasmic [K10418]
- dynll2a (113115216): dynein light chain 2, cytoplasmic [K10418]
- 113053035: microtubule-associated protein 2-like isoform X1 [K10430]
- 113108378: microtubule-associated protein 2-like isoform X1 [K10430]
- zgc:153867 (113041498): myosin light polypeptide 6 isoform X1 [K12751]
- 113050373: myosin light polypeptide 6-like isoform X1 [K12751]
- 113065525: myosin light polypeptide 6 isoform X1 [K12751]
- 113076013: myosin light polypeptide 6 isoform X1 [K12751]
- myl6 (113094514): myosin light polypeptide 6-like isoform X1 [K12751]
- 113041320: LOW QUALITY PROTEIN: myosin regulatory light polypeptide 9-like [K12755]
- 113041388: myosin regulatory light polypeptide 9-like [K12755]
- 113051007: myosin regulatory light polypeptide 9-like [K12755]
- 113065835: myosin regulatory light polypeptide 9-like [K12755]
- 113065838: myosin regulatory light polypeptide 9-like [K12755]
- myl9b (113089331): myosin regulatory light polypeptide 9-like [K12755]
- 113045521: myosin regulatory light chain 2, smooth muscle minor isoform-like [K12757]
- 113045729: myosin regulatory light chain 2, smooth muscle minor isoform-like [K12757]
- 113051718: myosin regulatory light chain 2, smooth muscle minor isoform-like [K12757]
- 113051719: myosin regulatory light chain 2, smooth muscle minor isoform-like [K12757]
- 113106404: myosin regulatory light chain 2, smooth muscle minor isoform-like [K12757]
- 113118023: myosin regulatory light chain 2, smooth muscle minor isoform [K12757]
- 113062845: CD2-associated protein-like isoform X1 [K13738]
- 113098144: CD2-associated protein-like [K13738]
- 113120450: CD2-associated protein-like isoform X1 [K13738]
- 113074711: docking protein 2-like [K14752]
- dok1a (113097537): docking protein 2-like [K14752]
- dok1b (113106619): docking protein 1-like [K14752]
- rims1b (113044407): regulating synaptic membrane exocytosis protein 1-like isoform X1 [K15291]
- 113060776: leucine-rich repeat and fibronectin type-III domain-containing protein 5-like [K16358]
- 113068559: leucine-rich repeat and fibronectin type-III domain-containing protein 5-like [K16358]
- 113070469: leucine-rich repeat and fibronectin type-III domain-containing protein 5-like [K16358]
- 113074181: leucine-rich repeat and fibronectin type-III domain-containing protein 5-like [K16358]
- 113077292: leucine-rich repeat and fibronectin type-III domain-containing protein 5-like [K16358]
- 113079336: leucine-rich repeat and fibronectin type-III domain-containing protein 5-like [K16358]
- 113081996: leucine-rich repeat and fibronectin type-III domain-containing protein 5-like [K16358]
- 113094120: leucine-rich repeat and fibronectin type-III domain-containing protein 5-like [K16358]
- lrrc4bb (113041989): leucine-rich repeat-containing protein 4B-like [K16360]
- 113046560: leucine-rich repeat-containing protein 4B-like [K16360]
- 113074644: cytotoxic and regulatory T-cell molecule-like isoform X1 [K16361]
- 113051359: ras GTPase-activating-like protein IQGAP1 [K16848]
- 113106269: ras GTPase-activating-like protein IQGAP1 [K16848]
- 113043997: actin-related protein 2-A [K17260]
- 113044098: actin-related protein 2-A-like [K17260]
- 113048427: actin-related protein 2-A [K17260]
- actr2b (113057272): actin-related protein 2-B [K17260]
- zgc:101810 (113096685): actin-related protein 2-B-like [K17260]
- 113113067: actin-related protein 2-B-like [K17260]
- 113060024: myelin basic protein-like [K17269]
- 113060025: myelin basic protein-like [K17269]
- 113062336: myelin basic protein-like isoform X1 [K17269]
- 113116490: myelin basic protein-like [K17269]
- 113116491: myelin basic protein-like [K17269]
- mbpa (113120103): myelin basic protein-like isoform X1 [K17269]
- 113048240: protein kinase C theta type-like [K18052; EC 2.7.11.13]
- prkcq (113061444): protein kinase C theta type [K18052; EC 2.7.11.13]
- 113040651: podocin-like [K18268]
- 113040685: podocin-like [K18268]
- nphs2 (113064871): podocin-like [K18268]
- actr3b (113042169): actin-related protein 3B [K18584]
- actr3 (113052999): actin-related protein 3 [K18584]
- 113109201: actin-related protein 3-like [K18584]
- 113044532: protein kinase C beta type-like isoform X1 [K19662; EC 2.7.11.13]
- 113044866: protein kinase C beta type-like isoform X1 [K19662; EC 2.7.11.13]
- 113047295: protein kinase C beta type isoform X1 [K19662; EC 2.7.11.13]
- 113070457: protein kinase C beta type-like isoform X1 [K19662; EC 2.7.11.13]
- 113079629: protein kinase C beta type-like [K19662; EC 2.7.11.13]
- 113093357: protein kinase C beta type-like isoform X1 [K19662; EC 2.7.11.13]
- 113059935: protein kinase C alpha type-like isoform X1 [K19663; EC 2.7.11.13]
- prkcg (113116357): protein kinase C gamma type-like [K19663; EC 2.7.11.13]
- 113105077: metastasis suppressor protein 1-like isoform X1 [K20128]
- dok2l (113054261): docking protein 3-like [K20234]
- 113077816: uncharacterized protein LOC113077816 [K20234]
- 113093413: docking protein 2-like [K20234]
- 113107468: docking protein 1-like [K20234]
- 113109793: docking protein 3-like [K20234]
- 113070586: glutamate receptor-interacting protein 2-like isoform X1 [K20251]
- 113078225: glutamate receptor-interacting protein 1-like isoform X1 [K20251]
- 113080126: LOW QUALITY PROTEIN: glutamate receptor-interacting protein 2-like [K20251]
- grip2a (113107036): glutamate receptor-interacting protein 2-like isoform X1 [K20251]
- caskin1 (113044636): caskin-1-like isoform X1 [K21952]
- 113052681: caskin-2-like isoform X1 [K21952]
- 113112092: caskin-2-like isoform X1 [K21952]
- wasl (113043440): neural Wiskott-Aldrich syndrome protein isoform X1 [K23612]
- 113047872: neural Wiskott-Aldrich syndrome protein-like [K23612]
- 113050378: proline-rich protein LAS17-like [K23612]
- 113064450: neural Wiskott-Aldrich syndrome protein-like isoform X1 [K23612]
- 113066976: neural Wiskott-Aldrich syndrome protein-like isoform X1 [K23612]
- 113094612: proline-rich protein LAS17-like [K23612]
- 113049591: spectrin beta chain, non-erythrocytic 1-like isoform X1 [K23932]
- 113076851: spectrin beta chain, non-erythrocytic 1-like isoform X1 [K23932]
- 113037695: band 4.1-like protein 2 isoform X1 [K23961]
- 113041097: band 4.1-like protein 1 isoform X1 [K23961]
- 113042662: band 4.1-like protein 3 isoform X1 [K23961]
- 113042663: band 4.1-like protein 3 isoform X1 [K23961]
- epb41l3b (113045181): protein 4.1-like isoform X1 [K23961]
- epb41l2 (113063454): band 4.1-like protein 2 isoform X1 [K23961]
- epb41l3a (113068735): band 4.1-like protein 3 isoform X1 [K23961]
- 113074368: band 4.1-like protein 1 isoform X1 [K23961]
- 113090292: band 4.1-like protein 3 [K23961]
- 113098306: band 4.1-like protein 1 isoform X1 [K23961]
- 113100533: band 4.1-like protein 1 isoform X1 [K23961]
- 113111629: protein 4.1-like isoform X1 [K23961]
- 113047099: MAGUK p55 subfamily member 3-like isoform X1 [K24049]
- 113047350: MAGUK p55 subfamily member 3-like isoform X1 [K24049]
- 113047440: MAGUK p55 subfamily member 3-like isoform X1 [K24049]
- 113056106: MAGUK p55 subfamily member 7-like isoform X1 [K24049]
- mpp3b (113056197): MAGUK p55 subfamily member 3-like isoform X1 [K24049]
- mpp7a (113111844): MAGUK p55 subfamily member 7 isoform X1 [K24049]
- 113085420: LOW QUALITY PROTEIN: nephrin-like [K24496]
- 113099206: nephrin-like isoform X1 [K24496]
- 113101616: SLIT and NTRK-like protein 1 [K25832]
- 113101070: SLIT and NTRK-like protein 5 [K25836]
- slitrk6 (113044631): SLIT and NTRK-like protein 6 [K25837]
- 113101176: SLIT and NTRK-like protein 6 [K25837]
- 113045085: kin of IRRE-like protein 1 isoform X1 [K25874]
- 113046269: kin of IRRE-like protein 1 [K25874]
- 113052262: kin of IRRE-like protein 1 isoform X1 [K25874]
- 113054524: kin of IRRE-like protein 3 [K25874]
- 113061746: kin of IRRE-like protein 3 [K25874]
- 113069055: kin of IRRE-like protein 1 isoform X1 [K25874]
- 113070043: kin of IRRE-like protein 1 isoform X1 [K25874]
- 113092598: kin of IRRE-like protein 3 [K25874]
- 113094517: kin of IRRE-like protein 3 isoform X1 [K25874]
- 113095044: kin of IRRE-like protein 1 [K25874]
- 113099212: kin of IRRE-like protein 1 [K25874]
- 113105532: kin of IRRE-like protein 1 isoform X1 [K25874]
- 113114945: kin of IRRE-like protein 1 [K25874]
- 113121022: kin of IRRE-like protein 1 isoform X1 [K25874]
- 113046659: liprin-alpha-3-like isoform X1 [K26226]
- 113052701: leucine-rich repeat transmembrane neuronal protein 4-like isoform X1 [K28622]
- 113052796: leucine-rich repeat transmembrane neuronal protein 4-like [K28622]
- 113054258: leucine-rich repeat transmembrane neuronal protein 4-like [K28622]
- 113073806: leucine-rich repeat transmembrane neuronal protein 4-like isoform X1 [K28622]
- 113073987: leucine-rich repeat transmembrane neuronal protein 4-like [K28622]
- 113081656: leucine-rich repeat transmembrane neuronal protein 4-like isoform X1 [K28622]
- 113097017: leucine-rich repeat transmembrane neuronal protein 4-like [K28622]
- 113107042: leucine-rich repeat transmembrane neuronal protein 4-like isoform X1 [K28622]
- 113109708: leucine-rich repeat transmembrane neuronal protein 4-like [K28622]
- 113109716: leucine-rich repeat transmembrane neuronal protein 4-like [K28622]
